Lipopolysaccharide biosynthesis in Escherichia coli ERR2221214
Subsystem of AGORA2 Escherichia coli ERR2221214, a genome-scale metabolic model of Escherichia coli ERR2221214, version 2.01. It holds 30 reactions and 22 genes.

1. 3-deoxy-D-manno-octulosonic-acid 8-phosphate synthease, reversible (KDOPSr), EC 2.5.1.55
   D-Arabinose 5-phosphate + H2O + Phosphoenolpyruvate <=> 3-Deoxy-D-manno-octulosonate 8-phosphate + phosphate  (cytosol)
   Genes: ERR2221214.contigs.RAST.CDS.339

2. 3-deoxy-manno-octulosonate-8-phosphatase (KDOPP), EC 3.1.3.45
   H2O + 3-Deoxy-D-manno-octulosonate 8-phosphate => 3-Deoxy-D-manno-2-octulosonate + phosphate  (cytosol)
   Genes: ERR2221214.contigs.RAST.CDS.2955

3. 3-deoxy-manno-octulosonate cytidylyltransferase (KDOCT2), EC 2.7.7.38
   CTP + 3-Deoxy-D-manno-2-octulosonate => CMP-3-deoxy-D-manno-octulosonate + Diphosphate  (cytosol)
   Genes: ERR2221214.contigs.RAST.CDS.3212 or ERR2221214.contigs.RAST.CDS.289

4. 3-deoxy-D-manno-octulosonic acid transferase (CDOSKT), EC 2.4.99.13
   CMP-3-deoxy-D-manno-octulosonate + KDO-lipid IV(A) <=> CMP + H+ + KDO(2)-lipid IV(A)  (cytosol)

5. Endotoxin Synthesis (lauroyl transferase) (EDTXS1), EC 2.3.1.-
   Dodecanoyl-ACP (n-C12:0ACP) + KDO(2)-lipid IV(A) => acyl carrier protein + KDO(2)-lipid IV(A) with laurate  (cytosol)
   Genes: ERR2221214.contigs.RAST.CDS.4461 or ERR2221214.contigs.RAST.CDS.3912 or ERR2221214.contigs.RAST.CDS.880

6. Endotoxin Synthesis (myristoyl transferase) (EDTXS2), EC 2.3.1.-
   KDO(2)-lipid IV(A) with laurate + Myristoyl-ACP (n-C14:0ACP) => acyl carrier protein + KDO(2)-lipid (A)  (cytosol)

7. heptosyltransferase I (LPS core synthesis) (HEPT1), EC 2.4.1.-
   ADP-L-glycero-D-manno-heptose + KDO(2)-lipid (A) => ADP + H+ + heptosyl-kdo2-lipidA  (cytosol)
   Genes: ERR2221214.contigs.RAST.CDS.1704

8. heptosyltransferase II (LPS core synthesis) (HEPT2), EC 2.4.1.-
   ADP-L-glycero-D-manno-heptose + heptosyl-kdo2-lipidA => ADP + H+ + heptosyl-heptosyl-kdo2-lipidA  (cytosol)
   Genes: ERR2221214.contigs.RAST.CDS.1703

9. LPS heptose kinase I (LPS core synthesis) (HEPK1), EC 2.7.1.166
   ATP + heptosyl-heptosyl-kdo2-lipidA => ADP + H+ + phospho-heptosyl-heptosyl-kdo2-lipidA  (cytosol)
   Genes: ERR2221214.contigs.RAST.CDS.1711

10. heptosyltransferase III (LPS core synthesis) (HEPT3), EC 2.4.1.-
   ADP-L-glycero-D-manno-heptose + phospho-heptosyl-heptosyl-kdo2-lipidA => ADP + H+ + heptosyl-phospho-heptosyl-heptosyl-kdo2-lipidA  (cytosol)
   Genes: ERR2221214.contigs.RAST.CDS.1713

11. LPS heptose kinase II (LPS core synthesis) (HEPK2), EC 2.7.1.167
   ATP + heptosyl-phospho-heptosyl-heptosyl-kdo2-lipidA => ADP + H+ + phospho-heptosyl-phospho-heptosyl-heptosyl-kdo2-lipidA  (cytosol)
   Genes: ERR2221214.contigs.RAST.CDS.1708

12. 3-deoxy-D-manno-octulosonic acid transferase III (LPS core biosynthesis) (MOAT3C), EC 2.4.99.12
   CMP-3-deoxy-D-manno-octulosonate + phospho-heptosyl-phospho-heptosyl-heptosyl-kdo2-lipidA => CMP + H+ + kdo-phospho-heptosyl-phospho-heptosyl-heptosyl-kdo2-lipidA  (cytosol)

13. rhamnosyltransferase I (LPS core biosynthesis) (RHAT1), EC 2.4.1.-
   dTDP-L-rhamnose + kdo-phospho-heptosyl-phospho-heptosyl-heptosyl-kdo2-lipidA => dTDP + H+ + inner core oligosaccharide lipid A (E coli)  (cytosol)

14. glucosyltransferase I (LPS core synthesis) (GLCTR1), EC 2.4.1.-
   inner core oligosaccharide lipid A (E coli) + UDPglucose => glucosyl-inner core oligosaccharide lipid A + H+ + UDP  (cytosol)
   Genes: ERR2221214.contigs.RAST.CDS.1712

15. galactosyltransferase I (LPS core synthesis) (GALT1), EC 2.4.1.-
   glucosyl-inner core oligosaccharide lipid A + UDPglucose => galactosyl-glucosyl-inner core oligosaccharide lipid A + H+ + UDP  (cytosol)

16. glucosyltransferase II (LPS core synthesis) (GLCTR2), EC 2.4.1.-
   galactosyl-glucosyl-inner core oligosaccharide lipid A + UDPglucose => glucosyl-galactosyl-glucosyl-inner core oligosaccharide lipid A + H+ + UDP  (cytosol)

17. glucosyltransferase III (LPS core synthesis) (GLCTR3), EC 2.4.1.-
   glucosyl-galactosyl-glucosyl-inner core oligosaccharide lipid A + UDPglucose => glucosyl-glucosyl-galactosyl-glucosyl-inner core oligosaccharide lipid A + H+ + UDP  (cytosol)
   Genes: ERR2221214.contigs.RAST.CDS.1707

18. heptosyltransferase IV (LPS core synthesis) (HEPT4), EC 2.4.1.56
   ADP-L-glycero-D-manno-heptose + glucosyl-glucosyl-galactosyl-glucosyl-inner core oligosaccharide lipid A => ADP + core oligosaccharide lipid A + H+  (cytosol)

19. 3-deoxy-D-manno-octulosonic acid transferase (MOAT), EC 2.4.99.12
   CMP-3-deoxy-D-manno-octulosonate + 2,3,23-Tetrakis(beta-hydroxymyristoyl)-D-glucosaminyl-1,6-beta-D-glucosamine 1,4-bisphosphate => CMP + H+ + KDO-lipid IV(A)  (cytosol)

20. sedoheptulose 7-phosphate isomerase (reversible) (S7PIr), EC 5.3.1.-
   Sedoheptulose 7-phosphate <=> D-Glycero-D-manno-heptose 7-phosphate  (cytosol)

21. D-glycero-D-manno-heptose 7-phosphate kinase (GMHEPK), EC 2.7.1.167, 2.7.7.70
   ATP + D-Glycero-D-manno-heptose 7-phosphate => ADP + D-Glycero-D-manno-heptose 1,7-bisphosphate + H+  (cytosol)

22. D-glycero-D-manno-heptose 1,7-bisphosphate phosphatase (GMHEPPA), EC 3.1.3.82, 3.1.3.83
   D-Glycero-D-manno-heptose 1,7-bisphosphate + H2O => D-Glycero-D-manno-heptose 1-phosphate + phosphate  (cytosol)
   Genes: ERR2221214.contigs.RAST.CDS.1155

23. D-glycero-D-manno-hepose 1-phosphate adenyltransferase (GMHEPAT), EC 2.7.1.167, 2.7.7.70
   ATP + D-Glycero-D-manno-heptose 1-phosphate + H+ => ADP-D-glycero-D-manno-heptose + Diphosphate  (cytosol)

24. ADP-D-glycero-D-manno-heptose epimerase (AGMHE), EC 5.1.3.20
   ADP-D-glycero-D-manno-heptose => ADP-L-glycero-D-manno-heptose  (cytosol)
   Genes: ERR2221214.contigs.RAST.CDS.1702

25. dTDP-4-dehydrorhamnose reductase, reversible (TDPDRRr), EC 1.1.1.133
   dTDP-4-dehydro-6-deoxy-L-mannose(2-) + H+ + NADPH <=> dTDP-L-rhamnose + NADP+  (cytosol)
   Genes: ERR2221214.contigs.RAST.CDS.4129

26. UDP-3-O-acetylglucosamine deacetylase (UHGADA), EC 3.5.1.108
   H2O + UDP-3-O-(3-hydroxytetradecanoyl)-N-acetylglucosamine => Acetate + UDP-3-O-(3-hydroxytetradecanoyl)-D-glucosamine  (cytosol)
   Genes: ERR2221214.contigs.RAST.CDS.2000

27. UDP-3-O-(3-hydroxymyristoyl)glucosamine acyltransferase (U23GAAT), EC 2.3.1.191
   (R)-3-Hydroxytetradecanoyl-[acyl-carrier protein] + UDP-3-O-(3-hydroxytetradecanoyl)-D-glucosamine => acyl carrier protein + H+ + UDP-2,3-bis(3-hydroxytetradecanoyl)glucosamine  (cytosol)
   Genes: ERR2221214.contigs.RAST.CDS.1177

28. Lipid A disaccaride synthase (LPADSS), EC 2.4.1.182
   2,3-Bis(3-hydroxytetradecanoyl)-beta-D-glucosaminyl 1-phosphate + UDP-2,3-bis(3-hydroxytetradecanoyl)glucosamine => H+ + Lipid A Disaccharide + UDP  (cytosol)
   Genes: ERR2221214.contigs.RAST.CDS.1174

29. Tetraacyldisaccharide 4kinase (TDSK), EC 2.7.1.130
   ATP + Lipid A Disaccharide => ADP + H+ + 2,3,23-Tetrakis(beta-hydroxymyristoyl)-D-glucosaminyl-1,6-beta-D-glucosamine 1,4-bisphosphate  (cytosol)
   Genes: ERR2221214.contigs.RAST.CDS.292

30. UDP-sugar hydrolase (USHD), EC 3.6.1.45
   H2O + UDP-2,3-bis(3-hydroxytetradecanoyl)glucosamine => 2 H+ + 2,3-Bis(3-hydroxytetradecanoyl)-beta-D-glucosaminyl 1-phosphate + UMP  (cytosol)
   Genes: ERR2221214.contigs.RAST.CDS.2340

Genes: ERR2221214.contigs.RAST.CDS.1702, ERR2221214.contigs.RAST.CDS.4461, ERR2221214.contigs.RAST.CDS.3912, ERR2221214.contigs.RAST.CDS.880, ERR2221214.contigs.RAST.CDS.1712, ERR2221214.contigs.RAST.CDS.1707, ERR2221214.contigs.RAST.CDS.1155, ERR2221214.contigs.RAST.CDS.1711, ERR2221214.contigs.RAST.CDS.1708, ERR2221214.contigs.RAST.CDS.1704, ERR2221214.contigs.RAST.CDS.1703, ERR2221214.contigs.RAST.CDS.1713, ERR2221214.contigs.RAST.CDS.3212, ERR2221214.contigs.RAST.CDS.289, ERR2221214.contigs.RAST.CDS.2955, ERR2221214.contigs.RAST.CDS.339, ERR2221214.contigs.RAST.CDS.1174, ERR2221214.contigs.RAST.CDS.4129, ERR2221214.contigs.RAST.CDS.292, ERR2221214.contigs.RAST.CDS.1177, ERR2221214.contigs.RAST.CDS.2000, ERR2221214.contigs.RAST.CDS.2340